Protein lipoylation via endogenous pathway in Halomicronema hongdechloris C2206

Class: Protein modification. Proteins placed by automatic annotation (unreviewed entries).

Sub-pathway: protein N(6)-(lipoyl)lysine from octanoyl-[acyl-carrier-protein]
Step 1 of 2: lipoyl(octanoyl) transferase (EC 2.3.1.181). Genes: lipB (XM38_040810, A0A1Z3HS42)
  octanoyl-[ACP] + L-lysyl-[protein] = N(6)-octanoyl-L-lysyl-[protein] + holo-[ACP] + H(+) [RHEA:17665]
Step 2 of 2: lipoyl synthase (EC 2.8.1.8). Genes: lipA_1 (XM38_030860, A0A1Z3HPE4), lipA_2 (XM38_047190, A0A1Z3HUE1)
  [[Fe-S] cluster scaffold protein carrying a second [4Fe-4S](2+) cluster] + N(6)-octanoyl-L-lysyl-[protein] + 2 oxidized [2Fe-2S]-[ferredoxin] + 2 S-adenosyl-L-methionine + 4 H(+) = [[Fe-S] cluster scaffold protein] + N(6)-[(R)-dihydrolipoyl]-L-lysyl-[protein] + 4 Fe(3+) + 2 hydrogen sulfide + 2 5'-deoxyadenosine + 2 L-methionine + 2 reduced [2Fe-2S]-[ferredoxin] [RHEA:16585]
